L-lysine biosynthesis via AAA pathway in Rhizophagus irregularis DAOM 197198w

Class: Amino-acid biosynthesis. Proteins placed by automatic annotation (unreviewed entries).

Sub-pathway: L-alpha-aminoadipate from 2-oxoglutarate
Step 1 of 5: homocitrate synthase (EC 2.3.3.14). Genes: RirG_037570 (A0A015L8C2)
  acetyl-CoA + 2-oxoglutarate + H2O = (2R)-homocitrate + CoA + H(+) [RHEA:12929]
Step 3 of 5: homoaconitate hydratase (EC 4.2.1.36). Genes: RirG_165600 (A0A015M5B2)
  (2R,3S)-homoisocitrate = cis-homoaconitate + H2O [RHEA:15485]

Sub-pathway: L-lysine from L-alpha-aminoadipate (fungal route)
Step 3 of 3: saccharopine dehydrogenase (NAD(+), L-lysine-forming) (EC 1.5.1.7). Genes: RirG_191360 (A0A015IXU7)
  L-saccharopine + NAD(+) + H2O = L-lysine + 2-oxoglutarate + NADH + H(+) [RHEA:12440]
